Organism: Thorsellia anophelis DSM 18579. Proteins placed by automatic annotation (unreviewed entries).

Sub-pathway: UMP from uracil
Step 1 of 1: uracil phosphoribosyltransferase (EC 2.4.2.9). Genes: upp (SAMN02583745_02638, A0A1I0F660)
  UMP + diphosphate = 5-phospho-alpha-D-ribose 1-diphosphate + uracil [RHEA:13017]

Sub-pathway: UMP from uridine
Step 1 of 1: uridine/cytidine kinase (EC 2.7.1.48). Genes: udk (SAMN02583745_01612, A0A1I0CHW9)
  uridine + ATP = UMP + ADP + H(+) [RHEA:16825]
  cytidine + ATP = CMP + ADP + H(+) [RHEA:24674]

Pathway: UMP biosynthesis via salvage pathway (pyrimidine metabolism) in Thorsellia anophelis DSM 18579.
